Organism: Fragaria vesca
Source: MapMan bin assignment (PLAZA 5.0)

Methylsterol monooxygenase component SMO1 (2):
FvH4_5g00810, FvH4_7g11850

Methylsterol monooxygenase component SMO2 (1):
FvH4_3g37020

3-beta hydroxysteroid dehydrogenase component CSD (1):
FvH4_2g36970

Sterone ketoreductase component SKR (1):
FvH4_4g13260

Scaffold protein component ERG28 (1):
FvH4_2g03000

MapMan bin: Lipid metabolism > phytosterol biosynthesis > phytosterol C4-demethylation complex
Identifier: 5.5.2
Parent bin: Lipid metabolism > phytosterol biosynthesis
Child terms with annotated genes: Lipid metabolism > phytosterol biosynthesis > phytosterol C4-demethylation complex > methylsterol monooxygenase component SMO1 (2); Lipid metabolism > phytosterol biosynthesis > phytosterol C4-demethylation complex > methylsterol monooxygenase component SMO2 (1); Lipid metabolism > phytosterol biosynthesis > phytosterol C4-demethylation complex > 3-beta hydroxysteroid dehydrogenase component CSD (1); Lipid metabolism > phytosterol biosynthesis > phytosterol C4-demethylation complex > sterone ketoreductase component SKR (1); Lipid metabolism > phytosterol biosynthesis > phytosterol C4-demethylation complex > scaffold protein component ERG28 (1)
